Sulfur relay system - Mariprofundus aestuarium
KEGG pathway maes04122
Organism: Mariprofundus aestuarium (Prokaryotes > Bacteria > other Pseudomonadota > Mariprofundus)
The steps and any description are KEGG's general ones. This genome's genes are matched to them by orthology.
Class: Genetic Information Processing > Folding, sorting and degradation

Ubiquitin and ubiquitin-like proteins (Ubls) are signalling messengers that control many cellular functions, such as cell proliferation, apoptosis, and DNA repair. It is suggested that Ub-protein modification evolved from prokaryotic sulfurtransfer systems. Molybdenum cofactor (Moco) and thiamin are sulfur-containing cofactors whose biosynthesis includes a key sulfur transfer step that uses unique sulfur carrier proteins, MoaD and ThiS. Ubiquitin, MoaD, and ThiS are all structurally related proteins whose C-termini are activated through adenylation by homologous E1-like enzymes. s2T biosynthesis may share similar chemistry with Moco and thiamin synthesis. In Saccharomyces cerevisiae, Urm1 and Uba4 function as part of a ubl protein conjugation system, though they have sequence homology to bacterial sulfur-transfer enzymes and the ability to function in sulfur transfer.

Interactions and regulation (reference wiring, genes placed by orthology):
- Key: -> activation, -| inhibition, => induced expression, =| repressed expression, --- binding, -+- dissociation, ..> indirect effect, -/- lost interaction, ... state change.
- Ga0123461_2038 [moaD] --- Ga0123461_2035 [moeB]
- Ga0123461_2132 [iscS] -> Ga0123461_2035 [moeB]
- Ga0123461_2132 [iscS] -> Ga0123461_0652 [thiI]

Genes:
- Ga0123461_2132: cysteine desulfurase [K04487; EC 2.8.1.7]
- Ga0123461_1568: tRNA (5-methylaminomethyl-2-thiouridylate)-methyltransferase [K00566; EC 2.8.1.13]
- Ga0123461_2038: molybdopterin synthase subunit MoaD [K03636]
- Ga0123461_2035: adenylyltransferase and sulfurtransferase [K21029; EC 2.7.7.80]
- Ga0123461_0652: thiamine biosynthesis protein ThiI [K03151; EC 2.8.1.4]
- Ga0123461_1409: sulfur carrier protein [K03154]
